Organism: Schrenkiella parvula
Source: MapMan bin assignment (PLAZA 5.0)

Genes assigned to this bin (1):
- Sp1g22320

MapMan bin: RNA processing > pre-mRNA splicing > spliceosome assembly and disassembly > RNA helicase activities > RNA helicase (Prp22)
Identifier: 16.2.7.1.7
Parent bin: RNA processing > pre-mRNA splicing > spliceosome assembly and disassembly > RNA helicase activities
